EMBL GEMs Salimicrobium flavidum DSM 23127: Alternate Carbon Metabolism
Organism: Salimicrobium flavidum DSM 23127
78 reactions and 63 genes.
The model file names no subsystems; reactions are grouped by the subsystem or pathway that their identifiers have in BiGG, VMH, KEGG or MetaCyc, so a group may be only a fragment of its pathway.

- H+ + NADH + 2-Dehydro-D-gluconate => D-Gluconate + NAD+ in the cytosol. 2-dehydro-D-gluconate reductase (NADH), encoded by WP_076557949.1.
- 5-Dehydro-D-gluconate + H+ + NADPH <=> D-Gluconate + NADP+ in the cytosol. 5-dehydro-D-gluconate reductase (EC 1.1.1.69), encoded by WP_076559151.1.
- ATP + D-Gluconate => 6-Phospho-D-gluconate + ADP + H+ in the cytosol. Gluconokinase (EC 2.7.1.12), encoded by WP_076556872.1.
- H+ + NADPH + 2-Dehydro-D-gluconate => D-Gluconate + NADP+ in the cytosol. 2-dehydro-D-gluconate reductase (NADPH) (EC 1.1.1.215), encoded by WP_076557949.1.
- H2O + 2-Hydroxyhepta-2-4-dienedioate => 2,4-Dihydroxyhept-2-enedioate in the cytosol. 2hh24dd hydratase, no gene assigned.
- 2,4-Dihydroxyhept-2-enedioate => Pyruvate + Succinic semialdehyde in the cytosol. 2,4-dihydroxyhept-2-ene-1,7-dioic acid aldolase (EC 4.1.2.52), encoded by WP_076560718.1.
- Methylisocitrate <=> Pyruvate + Succinate in the cytosol. Methylisocitrate lyase (EC 4.1.3.30), no gene assigned.
- Succinyl-CoA + 3-Methylbutanoic acid <=> Succinate + Isovaleryl-CoA in the cytosol. 3-oxoacid CoA-transferase (Succinyl-CoA: 3-methylbutanoate), no gene assigned.
- 4-Methyl-2-oxopentanoate + CoA + Ferredoxin (oxidized form 4:2) <=> CO2 + H+ + Isovaleryl-CoA + Ferredoxin (reduced form 4:2) in the cytosol. 4-methyl-2-oxopentaoate dehydrogenase (ferredoxin), no gene assigned.
- Butanal + H2O + Ferredoxin (oxidized form 4:2) <=> Butyrate (n-C4:0) + 3 H+ + Ferredoxin (reduced form 4:2) in the cytosol. Butyraldehyde:ferredoxin oxidoreductase, no gene assigned.
- 3-Methyl-2-oxobutanoate + CoA + Ferredoxin (oxidized form 4:2) <=> CO2 + H+ + Isobutyryl-CoA + Ferredoxin (reduced form 4:2) in the cytosol. 3-methyl-2-oxobutanoate dehydrogenase (ferredoxin), no gene assigned.
- (S)-3-Methyl-2-oxopentanoate + CoA + Ferredoxin (oxidized form 4:2) <=> CO2 + H+ + 2-Methylbutanoyl-CoA + Ferredoxin (reduced form 4:2) in the cytosol. 3-methyl-2-oxopentanoate dehydrogenase (ferredoxin), no gene assigned.
- Arbutin 6-phosphate + H2O => D-Glucose 6-phosphate + Hydroquinone in the cytosol. Arbutin 6-phosphate glucohydrolase (EC 3.2.1.86), encoded by WP_076560650.1.
- D-Glucose 1-phosphate <=> D-Glucose 6-phosphate in the cytosol. Phosphoglucomutase (EC 5.4.2.5), encoded by WP_076560928.1.
- Methanol + NAD+ <=> Formaldehyde + H+ + NADH in the cytosol. Alcohol dehydrogenase (methanol) (EC 1.1.1.244), no gene assigned.
- D-Glyceraldehyde + H+ + NADH <=> Glycerol + NAD+ in the cytosol. Alcohol dehydrogenase (glycerol) (EC 1.1.1.72), encoded by WP_076557571.1.
- ATP + Glycerol => ADP + Glycerol 3-phosphate + H+ in the cytosol. Glycerol kinase (EC 2.7.1.30), encoded by WP_076557043.1.
- Glycerol 3-phosphate + H2O => Glycerol + Phosphate in the cytosol. Glycerol-3-phosphatase (EC 3.1.3.21), encoded by WP_076557075.1 or WP_076557577.1.
- NAD+ + Butanol <=> Butanal + H+ + NADH in the cytosol. Alcohol dehydrogenase (butanol) (EC 1.1.1, 1.1.1.-), encoded by WP_076557571.1.
- Butanal + H2O + NAD+ => Butyrate (n-C4:0) + 2 H+ + NADH in the cytosol. Aldehyde dehydrogenase (butanal, NAD), encoded by WP_076559961.1.
- H2O + NADP+ + Propanal => 2 H+ + NADPH + Propionate (n-C3:0) in the cytosol. Aldehyde dehydrogenase (propanal, NADP), encoded by WP_076557095.1.
- ATP + CoA + Propionate (n-C3:0) => ADP + Phosphate + Propanoyl-CoA in the cytosol. Acetate-CoA ligase (ADP-forming) (EC 6.2.1.13), encoded by WP_076558313.1.
- H2O + Oxaloacetate + Propanoyl-CoA => 2-Methylcitrate + CoA + H+ in the cytosol. 2-methylcitrate synthase (EC 2.3.3.5), no gene assigned.
- 2-Methylcitrate => Cis-2-Methylaconitate + H2O in the cytosol. 2-methylcitrate dehydratase (EC 4.2.1.79), no gene assigned.
- Cis-2-Methylaconitate + H2O <=> Methylisocitrate in the cytosol. 2-methylisocitrate dehydratase (EC 4.2.1.99), encoded by WP_076557108.1.
- Phosphate + Propanoyl-CoA => CoA + Propanoyl phosphate in the cytosol. Phosphate acetyltransferase (EC 2.3.1.8), encoded by WP_076557224.1.
- ADP + Propanoyl phosphate <=> ATP + Propionate (n-C3:0) in the cytosol. Propionate kinase (EC 2.7.2.15), encoded by WP_076559495.1.
- N-Acetyl-D-mannosamine + ATP => N-Acetyl-D-mannosamine 6-phosphate + ADP + H+ in the cytosol. N-acetyl-D-mannosamine kinase (EC 2.7.1.60), encoded by WP_076557739.1.
- N-Acetyl-D-mannosamine 6-phosphate <=> N-Acetyl-D-glucosamine 6-phosphate in the cytosol. N-acetylmannosamine 6-phosphate epimerase (EC 5.1.3.9), no gene assigned.
- N-Acetyl-D-glucosamine 6-phosphate + H2O => Acetate + D-Glucosamine 6-phosphate in the cytosol. N-acetylglucosamine-6-phosphate deacetylase (EC 3.5.1.25), encoded by WP_084193621.1.
- D-Glucosamine 6-phosphate + H2O => D-Fructose 6-phosphate + Ammonium in the cytosol. Glucosamine-6-phosphate deaminase (EC 3.5.99.6), encoded by WP_076557193.1.
- D-Fructose 6-phosphate + H2O => D-Fructose + Phosphate in the cytosol. D-fructose 6-phosphate phosphatase, encoded by WP_076557075.1 or WP_076557577.1.
- ATP + D-Fructose => ADP + D-Fructose 6-phosphate + H+ in the cytosol. Hexokinase (D-fructose:ATP) (EC 2.7.1.4), encoded by WP_076557585.1 or WP_076558458.1.
- D-Mannitol 1-phosphate + NAD+ <=> D-Fructose 6-phosphate + H+ + NADH in the cytosol. Mannitol-1-phosphate 5-dehydrogenase (EC 1.1.1.17), encoded by WP_076557569.1.
- D-Mannose 6-phosphate <=> D-Fructose 6-phosphate in the cytosol. Mannose-6-phosphate isomerase (EC 5.3.1.8), encoded by WP_076557616.1.
- D Arabinose <=> D-Ribulose in the cytosol. L-fucose isomerase (EC 5.3.1.3), encoded by WP_076556598.1.
- L-Arginine + H2O => L-Citrulline + Ammonium in the cytosol. Arginine deiminase (EC 3.5.3.6), encoded by WP_076560104.1.
- H2O + 6pgg c => D-Glucose 6-phosphate + D-Glucose in the cytosol. 6-phospho-beta-glucosidase, encoded by WP_076560650.1.
- H2O + Cyclic diguanosine monophosphate => H+ + 5-Phosphoguanylyl(3->5)guanosine in the cytosol. 3,5-cyclic-nucleotide phosphodiesterase, encoded by WP_076557502.1 or WP_076557514.1 or WP_076558427.1 or WP_076558868.1 or WP_076560085.1 or WP_076560332.1 or WP_084193650.1 or WP_084193725.1 or WP_084193782.1.
- ATP + Deoxyribose => 2-Deoxy-D-ribose 5-phosphate + ADP + H+ in the cytosol. Deoxyribokinase (EC 2.7.1.15), encoded by WP_076556973.1.
- 2-Deoxy-D-ribose 5-phosphate => Acetaldehyde + Glyceraldehyde 3-phosphate in the cytosol. Deoxyribose-phosphate aldolase (EC 4.1.2.4), encoded by WP_076556361.1.
- Acetaldehyde + H2O + NAD+ => Acetate + 2 H+ + NADH in the cytosol. Aldehyde dehydrogenase (acetaldehyde, NAD) (EC 1.2.1.5), encoded by WP_076556454.1 or WP_076556820.1 or WP_076557095.1 or WP_076559961.1.
- Acetaldehyde + H2O + NADP+ => Acetate + 2 H+ + NADPH in the cytosol. Aldehyde dehydrogenase (acetaldehyde, NADP) (EC 1.2.1.5), encoded by WP_076557095.1.
- D-Tagatose 1,6-biphosphate <=> Dihydroxyacetone phosphate + Glyceraldehyde 3-phosphate in the cytosol. Tagatose-bisphosphate aldolase (EC 4.1.2.40), no gene assigned.
- 2-Deoxy-D-ribose 1-phosphate <=> 2-Deoxy-D-ribose 5-phosphate in the cytosol. Phosphopentomutase 2 (deoxyribose) (EC 5.4.2.7), encoded by WP_076556465.1.
- H2O + Sucrose 6-phosphate => D-Fructose + D-Glucose 6-phosphate in the cytosol. Beta-fructofuranosidase (EC 3.2.1.26), encoded by WP_076557142.1.
- ATP + D-Fructose 1-phosphate => ADP + D-Fructose 1,6-bisphosphate + H+ in the cytosol. Fructose-1-phosphate kinase (EC 2.7.1.56), encoded by WP_076557802.1.
- D-Galactarate => 5-Dehydro-4-deoxy-D-glucarate + H2O in the cytosol. Galactarate dehydratase (EC 4.2.1.42), no gene assigned.
- 5-Dehydro-4-deoxy-D-glucarate => 2-Hydroxy-3-oxopropanoate + Pyruvate in the cytosol. 5-dehydro-4-deoxyglucarate aldolase (EC 4.1.2.20), encoded by WP_076560718.1.
- 2-Hydroxy-3-oxopropanoate + H+ + NADH <=> (R)-Glycerate + NAD+ in the cytosol. Tartronate semialdehyde reductase (EC 1.1.1.60), encoded by WP_076560336.1 or WP_076560713.1.
- H2O + Melibiose => D-Galactose + D-Glucose in the cytosol. A-galactosidase (melibiose) (EC 3.2.1.22), encoded by WP_076557458.1 or WP_076560318.1.
- ATP + D-Galactose <=> ADP + Alpha-D-Galactose 1-phosphate + H+ in the cytosol. Galactokinase (EC 2.7.1.6), encoded by WP_076557349.1 or WP_076557460.1.
- Galactitol 1-phosphate + NAD+ <=> H+ + NADH + D-Tagatose 6-phosphate in the cytosol. Galactitol-1-phosphate dehydrogenase (EC 1.1.1.251, 1.1.1.), no gene assigned.
- ATP + D-Tagatose 6-phosphate => ADP + H+ + D-Tagatose 1,6-biphosphate in the cytosol. Phosphofructokinase (EC 2.7.1.56), encoded by WP_076559460.1.
- H+ + Hydroxypyruvate + NADH => (R)-Glycerate + NAD+ in the cytosol. Hydroxypyruvate reductase (NADH) (EC 1.1.1.81), encoded by WP_076557949.1.
- H+ + Hydroxypyruvate + NADPH => (R)-Glycerate + NADP+ in the cytosol. Hydroxypyruvate reductase (NADPH) (EC 1.1.1.81), encoded by WP_076557949.1.
- Myo-Inositol + NADP+ <=> H+ + NADPH + 2-Inosose in the cytosol. Ketoinositol reductase, encoded by WP_076558069.1.
- H2O + Lactose => D-Galactose + D-Glucose in the cytosol. B-galactosidase (EC 3.2.1.23), encoded by WP_076557468.1.
- H2O + L-Lactaldehyde + NAD+ => 2 H+ + L-Lactate + NADH in the cytosol. Lactaldehyde dehydrogenase (EC 1.2.1.22), encoded by WP_076557095.1 or WP_076559210.1 or WP_076559961.1.
- H+ + L-Lactaldehyde + NADH <=> (S)-Propane-1,2-diol + NAD+ in the cytosol. Lacaldehyde reductase (S-propane-1,2-diol forming) (EC 1.1.1.77), encoded by WP_076556454.1 or WP_076557571.1.
- H2O + Maltoheptaose => D-Glucose + Maltohexaose in the cytosol. Maltodextrin glucosidase (maltoheptaose) (EC 3.2.1.20), encoded by WP_076560318.1.
- H2O + Maltohexaose => D-Glucose + Maltopentaose in the cytosol. Maltodextrin glucosidase (maltohexaose) (EC 3.2.1.20), encoded by WP_076560318.1.
- H2O + Maltopentaose => D-Glucose + Maltotetraose in the cytosol. Maltodextrin glucosidase (maltopentaose) (EC 3.2.1.74), encoded by WP_076560318.1.
- H2O + Maltotetraose => D-Glucose + Maltotriose in the cytosol. Maltodextrin glucosidase (maltotetraose), encoded by WP_076560318.1.
- H2O + Maltotriose => D-Glucose + Maltose in the cytosol. Maltodextrin glucosidase (maltotriose) (EC 3.2.1.20), encoded by WP_076560318.1.
- Succinyl-CoA => (R)-Methylmalonyl-CoA in the cytosol. Methylmalonyl-CoA mutase (EC 5.4.99.2), encoded by WP_076556449.1 and WP_076556450.1.
- (R)-Methylmalonyl-CoA <=> (S)-Methylmalonyl-CoA in the cytosol. Methylmalonyl-CoA epimerase (EC 5.1.99.1), encoded by WP_076556450.1.
- H+ + (S)-Methylmalonyl-CoA => CO2 + Propanoyl-CoA in the cytosol. Methylmalonyl-CoA decarboxylase (EC 4.1.1.9), no gene assigned.
- 2-Phosphoglycolate + H2O => Glycolate + Phosphate in the cytosol. Phosphoglycolate phosphatase (EC 3.1.3.18), encoded by WP_076558265.1 or WP_076558438.1.
- D-Mannose 1-phosphate <=> D-Mannose 6-phosphate in the cytosol. Phosphomannomutase (EC 5.4.2.8), encoded by WP_076557618.1.
- H2O + D-Mannose 6-phosphate => D-Mannose + Phosphate in the cytosol. Mannose 6-phosphate phosphatase, encoded by WP_076557075.1 or WP_076557577.1.
- ATP + D-Mannose => ADP + H+ + D-Mannose 6-phosphate in the cytosol. Hexokinase (D-mannose:ATP) (EC 2.7.1.7), no gene assigned.
- Alpha-D-Ribose 1-phosphate <=> Alpha-D-Ribose 5-phosphate in the cytosol. Phosphopentomutase (EC 5.4.2, 5.4.2.2, 5.4.2.7), encoded by WP_076556465.1.
- H2O + Alpha-D-Ribose 5-phosphate => Phosphate + D-Ribose in the cytosol. Ribose 5-phosphate phosphatase, encoded by WP_076557075.1 or WP_076557577.1.
- ATP + D-Ribose => ADP + H+ + Alpha-D-Ribose 5-phosphate in the cytosol. Ribokinase (EC 2.7.1.15), encoded by WP_076556973.1 or WP_076558486.1.
- H2O + Sucrose => D-Fructose + D-Glucose in the cytosol. Sucrose hydrolyzing enzyme (EC 3.2.1.48), no gene assigned.
- H2O + Alpha,alpha'-Trehalose 6-phosphate => D-Glucose 6-phosphate + D-Glucose in the cytosol. Trehalose-6-phosphate hydrolase (EC 3.2.1.93), encoded by WP_076557105.1 or WP_084193683.1.
- UDPglucose <=> UDPgalactose in the cytosol. UDPglucose 4-epimerase (EC 5.1.3.2), encoded by WP_076557462.1 or WP_076557932.1 or WP_076558226.1 or WP_076560601.1.

Genes: WP_076557949.1, WP_076559151.1, WP_076560650.1, WP_076558313.1, WP_084193621.1, WP_076557571.1, WP_076556454.1, WP_076556820.1, WP_076557095.1, WP_076559961.1, WP_076557739.1, WP_076556598.1, WP_076560104.1, WP_076557502.1, WP_076557514.1, WP_076558427.1, WP_076558868.1, WP_076560085.1, WP_076560332.1, WP_084193650.1, WP_084193725.1, WP_084193782.1, WP_076560718.1, WP_076556973.1, WP_076556361.1, WP_076557075.1, WP_076557577.1, WP_076557142.1, WP_076557802.1, WP_076557193.1, WP_076557349.1, WP_076557460.1, WP_076557458.1, WP_076560318.1, WP_076557043.1, WP_076556872.1, WP_076557585.1, WP_076558458.1, WP_076558069.1, WP_076557468.1, WP_076559210.1, WP_076557569.1, WP_076557616.1, WP_076557108.1, WP_076556450.1, WP_076556449.1, WP_076559460.1, WP_076558265.1, WP_076558438.1, WP_076560928.1, WP_076557618.1, WP_076559495.1, WP_076556465.1, WP_076557224.1, WP_076558486.1, WP_076557105.1, WP_084193683.1, WP_076560336.1, WP_076560713.1, WP_076557462.1, WP_076557932.1, WP_076558226.1, WP_076560601.1